One subsystem of EMBL GEMs Agromyces italicus DSM 16388, a genome-scale metabolic model of Agromyces italicus DSM 16388: 6 reactions and 7 genes.
The model file names no subsystems; reactions are grouped by the subsystem or pathway that their identifiers have in BiGG, VMH, KEGG or MetaCyc, so a group may be only a fragment of its pathway.

1. Isocitrate lyase, EC 4.1.3.1
   Isocitrate => Glyoxylate + Succinate  (cytosol)
   Genes: WP_022889223.1

2. Malate synthase, EC 2.3.3.9
   Acetyl-CoA + Glyoxylate + H2O => CoA + H+ + L-Malate  (cytosol)
   Genes: WP_022890289.1

3. Malic enzyme (NADP), EC 1.1.1.40
   L-Malate + NADP+ => CO2 + NADPH + Pyruvate  (cytosol)
   Genes: WP_022890290.1

4. Inorganic diphosphatase, EC 3.6.1.1
   H2O + Diphosphate => H+ + 2 Phosphate  (cytosol)
   Genes: WP_022888505.1 or WP_022890011.1 or WP_022890026.1

5. Inorganic triphosphatase, EC 3.6.1.25
   H2O + Inorganic triphosphate => H+ + Phosphate + Diphosphate  (cytosol)
   Genes: WP_022890026.1

6. Phosphoenolpyruvate carboxykinase, EC 4.1.1.49
   ATP + Oxaloacetate => ADP + CO2 + Phosphoenolpyruvate  (cytosol)
   Genes: WP_026378929.1

Genes: WP_022889223.1, WP_022890289.1, WP_022890290.1, WP_022888505.1, WP_022890011.1, WP_022890026.1, WP_026378929.1

Subsystem: Anaplerotic Reactions